MapMan bin: Cell cycle organisation > organelle division > plastid division > FtsZ ring placement
Species: Quercus lobata
Database: MapMan bin assignment (PLAZA 5.0)
Identifier: 13.6.1.2
Parent bin: Cell cycle organisation > organelle division > plastid division
Child terms with annotated genes: Cell cycle organisation > organelle division > plastid division > FtsZ ring placement > assembly factor (MinD) (1); Cell cycle organisation > organelle division > plastid division > FtsZ ring placement > MinD-interacting factor (MCD1) (1); Cell cycle organisation > organelle division > plastid division > FtsZ ring placement > assembly factor (MinE) (1); Cell cycle organisation > organelle division > plastid division > FtsZ ring placement > assembly factor (ARC3) (1); Cell cycle organisation > organelle division > plastid division > FtsZ ring placement > assembly regulator (ARC6) (1); Cell cycle organisation > organelle division > plastid division > FtsZ ring placement > assembly regulator (PARC6) (1)

Cell cycle organisation > organelle division > plastid division > FtsZ ring placement > assembly factor (MinD) (1):
- MIND (septum site-determining protein (MIND))

Cell cycle organisation > organelle division > plastid division > FtsZ ring placement > MinD-interacting factor (MCD1) (1):
MCD1

Cell cycle organisation > organelle division > plastid division > FtsZ ring placement > assembly factor (MinE) (1):
MINE1

Cell cycle organisation > organelle division > plastid division > FtsZ ring placement > assembly factor (ARC3) (1):
QL03p041041

Cell cycle organisation > organelle division > plastid division > FtsZ ring placement > assembly regulator (ARC6) (1):
ARC6

Cell cycle organisation > organelle division > plastid division > FtsZ ring placement > assembly regulator (PARC6) (1):
- PARC6 (plastid division protein)
